GDP-alpha-D-mannose biosynthesis in Sodalis praecaptivus

Class: Nucleotide-sugar biosynthesis. Proteins placed by automatic annotation (unreviewed entries).

Sub-pathway: GDP-alpha-D-mannose from alpha-D-mannose 1-phosphate (GTP route)
Step 1 of 1: mannose-1-phosphate guanylyltransferase (EC 2.7.7.13). Genes: manC2 (Sant_1466, W0HRX8)
  alpha-D-mannose 1-phosphate + GTP + H(+) = GDP-alpha-D-mannose + diphosphate [RHEA:15229]
